Organism: Hyphomicrobium facile. Proteins placed by automatic annotation (unreviewed entries).

Member: preQ1 synthase (EC 1.7.1.13). Genes: queF (SAMN04488557_3686, A0A1I7NV54)
  7-aminomethyl-7-carbaguanine + 2 NADP(+) = 7-cyano-7-carbaguanine + 2 NADPH + 3 H(+) [RHEA:13409]
Member: tRNA-guanosine(34) preQ1 transglycosylase (EC 2.4.2.29). Genes: tgt (SAMN04488557_1145, A0A1I7N300)
  7-aminomethyl-7-carbaguanine + guanosine(34) in tRNA = 7-aminomethyl-7-carbaguanosine(34) in tRNA + guanine [RHEA:24104]
Member: S-adenosylmethionine:tRNA ribosyltransferase-isomerase (EC 2.4.99.17). Genes: queA (SAMN04488557_1143, A0A1I7N2U8)
  7-aminomethyl-7-carbaguanosine(34) in tRNA + S-adenosyl-L-methionine = epoxyqueuosine(34) in tRNA + adenine + L-methionine + 2 H(+) [RHEA:32155]
Member: epoxyqueuosine reductase (EC 1.17.99.6). Genes: queG (SAMN04488557_0270, A0A1I7MUA4)
  epoxyqueuosine(34) in tRNA + AH2 = queuosine(34) in tRNA + A + H2O [RHEA:32159]

Pathway: tRNA-queuosine biosynthesis (trna modification) in Hyphomicrobium facile.
